Protein biosynthesis > mRNA quality control > NMD Nonsense-Mediated Decay
Lonicera japonica, MapMan bin assignment (PLAZA 5.0)

Identifier: 17.3.2
Parent bin: Protein biosynthesis > mRNA quality control
Child terms with annotated genes: Protein biosynthesis > mRNA quality control > NMD Nonsense-Mediated Decay > eRF1-eRF3 aberrant mRNA detection complex (4); Protein biosynthesis > mRNA quality control > NMD Nonsense-Mediated Decay > SMG1C protein kinase complex (3); Protein biosynthesis > mRNA quality control > NMD Nonsense-Mediated Decay > effector protein (UPF1) (2); Protein biosynthesis > mRNA quality control > NMD Nonsense-Mediated Decay > co-effector protein (UPF2) (1); Protein biosynthesis > mRNA quality control > NMD Nonsense-Mediated Decay > co-effector protein (UPF3) (2); Protein biosynthesis > mRNA quality control > NMD Nonsense-Mediated Decay > effector protein (SMG7) (2)

Protein biosynthesis > mRNA quality control > NMD Nonsense-Mediated Decay > eRF1-eRF3 aberrant mRNA detection complex (4):
- Lj2A266G59
- Lj4P108T24
- Lj4P588T31
- Lj4P711T30

Protein biosynthesis > mRNA quality control > NMD Nonsense-Mediated Decay > SMG1C protein kinase complex (3):
Lj2A1007T38, Lj3A887G72, Lj5A204T93

Protein biosynthesis > mRNA quality control > NMD Nonsense-Mediated Decay > effector protein (UPF1) (2):
Lj2C248G9, Lj8C288T9

Protein biosynthesis > mRNA quality control > NMD Nonsense-Mediated Decay > co-effector protein (UPF2) (1):
Lj8C94T13

Protein biosynthesis > mRNA quality control > NMD Nonsense-Mediated Decay > co-effector protein (UPF3) (2):
- Lj5C270G4
- Lj9A298T75

Protein biosynthesis > mRNA quality control > NMD Nonsense-Mediated Decay > effector protein (SMG7) (2):
- Lj1C1093G8
- Lj2A818G16
